Pyruvate metabolism in Chryseobacterium frigidisoli DSM 26000
Subsystem of EMBL GEMs Chryseobacterium frigidisoli DSM 26000, a genome-scale metabolic model of Chryseobacterium frigidisoli DSM 26000. It holds 4 reactions and 2 genes.
The model file names no subsystems; reactions are grouped by the subsystem or pathway that their identifiers have in BiGG, VMH, KEGG or MetaCyc, so a group may be only a fragment of its pathway.

1. Acetyl-CoA synthetase (ACS), EC 6.2.1.1
   Acetate + ATP + CoA => Acetyl-CoA + AMP + Diphosphate  (cytosol)
   Genes: WP_090078542.1

2. (S)-Malate:(acceptor) oxidoreductase (DMALRED), EC 1.1.5.4
   FAD + L-Malate => FADH2 + Oxaloacetate  (cytosol)
   Genes: WP_090078695.1

3. D-Lactaldehyde NAD+ oxidoreductase (glutathione-formylating) (LALDO)
   Reduced glutathione + D-Lactaldehyde + NAD+ <=> H+ + (R)-S-Lactoylglutathione + NADH  (cytosol)

4. D-lactate dehydrogenase (LDH_D), EC 1.1.1.28
   D-Lactate + NAD+ <=> H+ + NADH + Pyruvate  (cytosol)

Genes: WP_090078542.1, WP_090078695.1